EMBL GEMs Reichenbachiella agariperforans DSM 26134: Polyprenyl Metabolism
Organism: Reichenbachiella agariperforans DSM 26134
3 reactions and 1 gene.
The model file names no subsystems; reactions are grouped by the subsystem or pathway that their identifiers have in BiGG, VMH, KEGG or MetaCyc, so a group may be only a fragment of its pathway.

1. Decaprenyl synthase (DPPS), EC 2.5.1.91
   Farnesyl diphosphate + 7 Isopentenyl diphosphate -> 7 Diphosphate + All trans Decaprenyl diphosphate  (cytosol)

2. Undecaprenyl-diphosphate synthase (UDPDPS)
   Isopentenyl diphosphate + All trans Decaprenyl diphosphate -> Diphosphate + Undecaprenyl diphosphate  (cytosol)
   Genes: WP_073123990.1

3. 2C-methyl-D-erythritol 2,4 cyclodiphosphate dehydratase (MECDPDH)
   2-C-methyl-D-erythritol 2,4-cyclodiphosphate + H+ -> 1-hydroxy-2-methyl-2-(E)-butenyl 4-diphosphate + H2O  (cytosol)